IMP biosynthesis via salvage pathway in Carnobacterium maltaromaticum LMA28

Class: Purine metabolism. Proteins placed by automatic annotation (unreviewed entries).

Sub-pathway: IMP from hypoxanthine
Step 1 of 1: hypoxanthine phosphoribosyltransferase (EC 2.4.2.8). Genes: hpt (BN424_47, K8E1F7)
  IMP + diphosphate = hypoxanthine + 5-phospho-alpha-D-ribose 1-diphosphate [RHEA:17973]
  GMP + diphosphate = guanine + 5-phospho-alpha-D-ribose 1-diphosphate [RHEA:25424]
Step 1 of 1: hypoxanthine phosphoribosyltransferase (EC 2.4.2.8). Genes: hpt (BN424_471, K8EN82)
  GMP + diphosphate = guanine + 5-phospho-alpha-D-ribose 1-diphosphate [RHEA:25424]
  IMP + diphosphate = hypoxanthine + 5-phospho-alpha-D-ribose 1-diphosphate [RHEA:17973]
